Pathway: Motor proteins - Parus major (Great Tit)
KEGG pathway pmaj04814
Organism: Parus major (Great Tit) (Eukaryotes > Animals > Birds > Passeriformes)
The steps and any description are KEGG's general ones. This genome's genes are matched to them by orthology.
Class: Cellular Processes > Cell motility

[Genes]
  DYNC1H1 (107205958): cytoplasmic dynein 1 heavy chain 1 [K10413]
  DYNC2H1 (107205077): cytoplasmic dynein 2 heavy chain 1 isoform X1 [K10414]
  DYNC1I1 (107199871): cytoplasmic dynein 1 intermediate chain 1 isoform X1 [K10415]
  DYNC1I2 (107207416): cytoplasmic dynein 1 intermediate chain 2 isoform X2 [K10415]
  DYNC1LI1 (107200061): cytoplasmic dynein 1 light intermediate chain 1 [K10416]
  DYNC1LI2 (107209661): cytoplasmic dynein 1 light intermediate chain 2 [K10416]
  DYNC2LI1 (107202227): cytoplasmic dynein 2 light intermediate chain 1 isoform X1 [K10417]
  DYNLL1 (107211626): dynein light chain 1, cytoplasmic isoform X1 [K10418]
  DYNLL2 (107212918): dynein light chain 2, cytoplasmic isoform X1 [K10418]
  DYNLRB1 (107213422): dynein light chain roadblock-type 1 isoform X2 [K10419]
  DYNLT1 (107201095): dynein light chain Tctex-type 1 [K10420]
  DYNLT3 (107212756): dynein light chain Tctex-type 3 [K10420]
  DYNLT2 (107201802): tctex1 domain-containing protein 3 [K25419]
  DYNLT4 (107208462): tctex1 domain-containing protein 4 isoform X1 [K25420]
  DYNLT5 (107208467): tctex1 domain-containing protein 1 isoform X1 [K25421]
  107200547: dynein heavy chain 5, axonemal-like [K10408]
  DNAH5 (107200906): dynein heavy chain 5, axonemal [K10408]
  DNAH8 (107201249): LOW QUALITY PROTEIN: dynein heavy chain 8, axonemal [K10408]
  DNAH1 (107210112): dynein heavy chain 1, axonemal [K10408]
  DNAH12 (107210340): dynein heavy chain 12, axonemal [K10408]
  DNAH3 (107211111): dynein heavy chain 3, axonemal [K10408]
  DNAH10 (107211756): dynein heavy chain 10, axonemal [K10408]
  DNAH17 (107212493): dynein heavy chain 17, axonemal isoform X1 [K10408]
  DNAH9 (107212558): dynein heavy chain 9, axonemal [K10408]
  DNAI1 (107198360): dynein intermediate chain 1, axonemal [K10409]
  DNAI2 (107212352): dynein intermediate chain 2, axonemal [K11143]
  DNAI3 (107208164): WD repeat-containing protein 63 [K24722]
  DNAI4 (107208465): WD repeat-containing protein 78 isoform X1 [K24723]
  DNALI1 (107214232): axonemal dynein light intermediate polypeptide 1 [K10410]
  DNAL1 (107205489): dynein light chain 1, axonemal [K10411]
  DNAL4 (107205115): dynein light chain 4, axonemal [K10412]
  DCTN1 (107198920): dynactin subunit 1 [K04648]
  DCTN2 (107199031): dynactin subunit 2 isoform X3 [K10424]
  DCTN3 (107198477): dynactin subunit 3 [K10425]
  DCTN4 (107210873): dynactin subunit 4 isoform X1 [K10426]
  DCTN5 (107211418): dynactin subunit 5 [K10427]
  DCTN6 (107203143): dynactin subunit 6 isoform X1 [K10428]
  ACTR1A (107206884): alpha-centractin [K16575]
  ACTR10 (107206349): actin-related protein 10 [K16576]
  CAPZA2 (107204841): F-actin-capping protein subunit alpha-2 [K10364]
  CAPZA1 (107214865): F-actin-capping protein subunit alpha-1 [K10364]
  CAPZB (107213691): F-actin-capping protein subunit beta isoform X1 [K10365]
  BICDL1 (107211817): BICD family-like cargo adapter 1 isoform X1 [K16756]
  HOOK3 (107216078): protein Hook homolog 3 isoform X1 [K16536]
  107198580: tubulin alpha-1C chain-like [K07374]
  107198581: tubulin alpha-1B chain-like [K07374]
  TUBAL3 (107204161): tubulin alpha chain-like 3 [K07374]
  TUBA8 (107204967): tubulin alpha-8 chain [K07374]
  TUBA4A (107207622): tubulin alpha-4A chain isoform X1 [K07374]
  TUBA3C (107209044): tubulin alpha-3C chain [K07374]
  107214939: tubulin alpha-8 chain [K07374]
  107199604: tubulin beta chain-like [K07375]
  TUBB6 (107200217): tubulin beta-6 chain [K07375]
  TUBB3 (107209605): tubulin beta-3 chain [K07375]
  TUBB4B (107212149): tubulin beta-4B chain isoform X1 [K07375]
  TUBB1 (107213247): tubulin beta-1 chain isoform X1 [K07375]
  107215877: tubulin beta-1 chain-like [K07375]
  TUBG1 (107215147): tubulin gamma-1 chain [K10389]
  TUBD1 (107212829): tubulin delta chain isoform X1 [K10390]
  TUBE1 (107202490): tubulin epsilon chain isoform X1 [K10391]
  KIF5B (107200495): kinesin-1 heavy chain isoform X1 [K10396; EC 5.6.1.3]
  KIF5C (107207534): kinesin heavy chain [K10396; EC 5.6.1.3]
  KLC4 (107202183): kinesin light chain 4 isoform X1 [K10407]
  KLC1 (107205847): kinesin light chain 1 isoform X1 [K10407]
  KIF3A (107210773): kinesin-like protein KIF3A isoform X1 [K10394]
  KIF3B (107213417): kinesin-like protein KIF3B [K20196]
  KIFAP3 (107208270): kinesin-associated protein 3 isoform X1 [K25388]
  KIF3C (107198785): kinesin-like protein KIF3C [K20197]
  107198971: kinesin-like protein KIF1C [K10392]
  KIF1A (107208914): kinesin-like protein KIF1A isoform X1 [K10392]
  KIF1B (107213643): kinesin-like protein KIF1B isoform X1 [K10392]
  KIF13A (107199839): kinesin-like protein KIF13A isoform X1 [K17914]
  KIF13B (107202036): kinesin-like protein KIF13B isoform X1 [K17914]
  KIF14 (107208447): kinesin-like protein KIF14 [K17915]
  KIF16B (107201511): kinesin-like protein KIF16B isoform X1 [K17916]
  STARD9 (107205634): stAR-related lipid transfer protein 9 [K16491]
  KIF4A (107204075): chromosome-associated kinesin KIF4A [K10395]
  KIF7 (107209449): kinesin-like protein KIF7 isoform X1 [K18806]
  KIF21A (107204574): kinesin-like protein KIF21A isoform X1 [K24185]
  KIF21B (107214753): kinesin-like protein KIF21B [K24185]
  KIF27 (107198435): kinesin-like protein KIF27 isoform X1 [K24186]
  KIF11 (107206641): kinesin-like protein KIF11 isoform X1 [K10398]
  107200242: kinesin-like protein KIF20A isoform X1 [K10402]
  KIF20B (107207086): kinesin-like protein KIF20B isoform X1 [K10402]
  KIF20A (107210648): kinesin-like protein KIF20A [K10402]
  KIF23 (107209522): kinesin-like protein KIF23 isoform X1 [K17387]
  CENPE (107202727): centromere-associated protein E [K11498]
  KIF18A (107205703): kinesin-like protein KIF18A [K10401]
  KIF18B (117243681): kinesin-like protein KIF18B [K26156]
  KIF9 (107200148): kinesin-like protein KIF9 isoform X1 [K10397]
  KIF6 (107202197): kinesin-like protein KIF6 [K10397]
  KIF26B (107202469): kinesin-like protein KIF26B [K10404]
  KIF26A (107206385): kinesin-like protein KIF26A [K10404]
  KIF12 (107212766): kinesin-like protein KIF12 isoform X1 [K10399]
  KIF15 (107200836): kinesin-like protein KIF15 isoform X1 [K10400]
  KIF2C (107208458): kinesin-like protein KIF2C isoform X1 [K10393]
  KIF2A (107216133): kinesin-like protein KIF2A isoform X1 [K10393]
  KIF24 (107216304): kinesin-like protein KIF24 [K10393]
  KIFC3 (107209669): kinesin-like protein KIFC3 isoform X1 [K10406]
  KIF25 (107202395): kinesin-like protein KIF25 isoform X1 [K18627]
  MYO1A (107198560): unconventional myosin-Ia isoform X3 [K10356]
  MYO1B (107207565): unconventional myosin-Ib isoform X1 [K10356]
  MYO1E (107209180): unconventional myosin-Ie isoform X1 [K10356]
  MYO1H (107211487): unconventional myosin-Ih [K10356]
  MYO1C (107212794): unconventional myosin-Ic isoform X1 [K10356]
  MYO1D (107215277): unconventional myosin-Id isoform X1 [K10356]
  MYO1F (107215623): unconventional myosin-If isoform X1 [K10356]
  MYO3A (107201003): myosin-IIIa isoform X1 [K08834; EC 2.7.11.1]
  MYO3B (107207727): myosin-IIIb isoform X1 [K08834; EC 2.7.11.1]
  MYO5B (107198250): unconventional myosin-Vb isoform X3 [K10357]
  MYO5C (107209410): unconventional myosin-Vc [K10357]
  MYO5A (107209433): unconventional myosin-Va [K10357]
  MYO6 (107201914): unconventional myosin-VI isoform X1 [K10358]
  MYO7A (107212253): unconventional myosin-VIIa isoform X1 [K10359]
  MYO7B (107208838): unconventional myosin-VIIb isoform X1 [K21868]
  MYO9A (107209382): unconventional myosin-IXa isoform X1 [K10360]
  MYO9B (107215558): unconventional myosin-IXb isoform X1 [K10360]
  MYO10 (107200598): unconventional myosin-X [K12559]
  107207451: unconventional myosin-X-like isoform X1 [K12559]
  MYO15A (107211397): unconventional myosin-XV [K10361]
  MYO15B (107212289): myosin XVB [K10361]
  MYO16 (107206822): unconventional myosin-XVI isoform X1 [K17481]
  MYO18B (107211880): unconventional myosin-XVIIIb [K10362]
  MYO18A (107212900): unconventional myosin-XVIIIa isoform X5 [K10362]
  MYO19 (107212874): unconventional myosin-XIX isoform X1 [K25838]
  MYH15 (107205866): myosin-15 [K24220]
  107212293: myosin-13 [K24220]
  107212372: myosin-3-like [K24220]
  MYH7B (107213162): myosin-7B isoform X1 [K24220]
  107199261: myosin-7-like [K17751]
  107215968: myosin-7 [K17751]
  107215970: myosin-7-like [K17751]
  MYH9 (107204698): myosin-9 [K10352]
  MYH11 (107211165): myosin-11 isoform X1 [K10352]
  MYH10 (107212478): myosin-10 isoform X1 [K10352]
  MYL1 (107207822): myosin light chain 1/3, skeletal muscle isoform isoform X1 [K05738]
  MYL3 (107215438): myosin light chain 3 [K12749]
  MYL4 (107215266): myosin light chain 4 [K12750]
  MYL2 (107211518): myosin regulatory light chain 2, ventricular/cardiac muscle isoform [K10351]
  MYL9 (107213424): myosin regulatory light polypeptide 9 [K12755]
  MYL10 (107213032): myosin regulatory light chain 10 isoform X1 [K12756]
  107200345: myosin regulatory light chain 2, smooth muscle minor isoform isoform X1 [K12757]
  107200346: myosin regulatory light chain 2, smooth muscle minor isoform [K12757]
  ACTA1 (107202538): actin, alpha skeletal muscle [K10354]
  ACTA2 (107206852): actin, aortic smooth muscle [K12313]
  ACTC1 (107206305): actin, alpha cardiac muscle 1 [K12314]
  107209164: actin, cytoplasmic type 5 [K05692]
  ACTB (107211173): actin, cytoplasmic 1 [K05692]
  ACTG1 (107212453): actin, cytoplasmic 2 [K05692]
  TNNC1 (107210413): troponin C, slow skeletal and cardiac muscles [K05865]
  TNNI1 (107214814): troponin I, slow skeletal muscle isoform X2 [K10371]
  TNNC2 (107213429): troponin C, skeletal muscle [K12042]
  TNNI2 (107205258): troponin I, fast skeletal muscle [K12043]
  TNNT3 (107206106): troponin T, fast skeletal muscle isoform X2 [K12046]
  TNNT2 (107214732): troponin T, cardiac muscle isoform X1 [K12045]
  TPM2 (107198306): tropomyosin beta chain isoform X1 [K10374]
  TPM3 (107214575): tropomyosin alpha-3 chain isoform X1 [K09290]
  TPM4 (107215487): tropomyosin alpha-4 chain isoform X1 [K10375]
  107215106: predicted GPI-anchored protein 58
